Nucleotide Metabolism in Actinopolyspora mortivallis DSM 44261 HS 1
Subsystem of EMBL GEMs Actinopolyspora mortivallis DSM 44261 HS 1, a genome-scale metabolic model of Actinopolyspora mortivallis DSM 44261 HS 1. It holds 4 reactions and 4 genes.
The model file names no subsystems; reactions are grouped by the subsystem or pathway that their identifiers have in BiGG, VMH, KEGG or MetaCyc, so a group may be only a fragment of its pathway.

1. Adenylate kinase (Inorganic triphosphate) (ADK2), EC 2.7.4.3
   AMP + Inorganic triphosphate <=> ADP + Diphosphate  (cytosol)
   Genes: WP_019852838.1

2. CMP deaminase (CMPDAi), EC 3.5.4.12
   CMP + H+ + H2O => Ammonium + UMP  (cytosol)
   Genes: WP_019853349.1

3. CTP synthase  NH3 (CTPS1), EC 6.3.4.2
   ATP + Ammonium + UTP => ADP + CTP + 2 H+ + Phosphate  (cytosol)
   Genes: WP_026448994.1

4. 5-Methylcytosine aminohydrolase (MCSNAH), EC 3.5.4.1
   H+ + H2O + 5-Methylcytosine <=> Ammonium + Thymine  (cytosol)
   Genes: WP_033402046.1

Genes: WP_019852838.1, WP_019853349.1, WP_026448994.1, WP_033402046.1